# Glyoxylate and dicarboxylate metabolism - Nocardioides faecalis
KEGG pathway nfc00630
Organism: Nocardioides faecalis (Prokaryotes > Bacteria > Actinomycetota > Nocardioides)
Genes are placed on KEGG's reference pathway by orthology. The organism may not use every step.
Class: Metabolism > Carbohydrate metabolism

[Propanoyl-CoA metabolism, propanoyl-CoA => succinyl-CoA (module M00741, complete in this genome)]
Step 1: Propanoyl-CoA => (S)-Methylmalonyl-CoA. ATP + Propanoyl-CoA + HCO3- <=> ADP + Orthophosphate + (S)-Methylmalonyl-CoA (R01859, EC 6.4.1.3). Catalysed by acetyl-CoA/propionyl-CoA/long-chain acyl-CoA carboxylase, biotin carboxylase, biotin carboxyl carrier protein: KG111_03925, KG111_17380; acetyl-CoA/propionyl-CoA carboxylase carboxyl transferase subunit: KG111_06170; propionyl-CoA/long-chain acyl-CoA carboxylase carboxyl transferase subunit: KG111_03975; acyl-CoA carboxylase epsilon subunit: KG111_03970.
Step 2: (S)-Methylmalonyl-CoA => (R)-Methylmalonyl-CoA. (R)-Methylmalonyl-CoA <=> (S)-Methylmalonyl-CoA (R02765, EC 5.1.99.1). Catalysed by methylmalonyl-CoA/ethylmalonyl-CoA epimerase: mce (KG111_11385).
Step 3: (R)-Methylmalonyl-CoA <=> Succinyl-CoA (R00833, EC 5.4.99.2). Catalysed by methylmalonyl-CoA mutase: scpA (KG111_14345), KG111_14350.

[Ethylmalonyl pathway (module M00373, partly present)]
Step 1: Acetyl-CoA => Acetoacetyl-CoA. 2 Acetyl-CoA <=> CoA + Acetoacetyl-CoA (R00238, EC 2.3.1.9). Catalysed by acetyl-CoA C-acetyltransferase: KG111_08370, KG111_08450, KG111_08550, KG111_10255, KG111_11380, KG111_12900, KG111_16425, KG111_00320, KG111_01130.
Step 2: Acetoacetyl-CoA => (R)-3-Hydroxybutanoyl-CoA. Reaction R01977. No gene is listed for this step.
Step 3: (R)-3-Hydroxybutanoyl-CoA => Crotonoyl-CoA. Reaction R03027. No gene is listed for this step.
Step 4: Crotonoyl-CoA => (2S)-Ethylmalonyl-CoA. Reaction R09291. No gene is listed for this step.
Step 5: (2S)-Ethylmalonyl-CoA <=> (2R)-Ethylmalonyl-CoA (R09979, EC 5.1.99.1). Catalysed by methylmalonyl-CoA/ethylmalonyl-CoA epimerase: mce.
Step 6: (2R)-Ethylmalonyl-CoA <=> (2S)-Methylsuccinyl-CoA (R09292, EC 5.4.99.63). Catalysed by ethylmalonyl-CoA mutase: KG111_11470.
Step 7: (2S)-Methylsuccinyl-CoA => 2-Methylfumaryl-CoA. Reaction R09293. No gene is listed for this step.
Step 8: 2-Methylfumaryl-CoA => L-erythro-3-Methylmalyl-CoA. L-erythro-3-Methylmalyl-CoA <=> 2-Methylfumaryl-CoA + H2O (R05076, EC 4.2.1.148). Catalysed by 2-methylfumaryl-CoA hydratase: KG111_12740.
Step 9: L-erythro-3-Methylmalyl-CoA => Propanoyl-CoA + Glyoxylate. Propanoyl-CoA + Glyoxylate <=> L-erythro-3-Methylmalyl-CoA (R00934, EC 4.1.3.24). Catalysed by malyl-CoA/(S)-citramalyl-CoA lyase: KG111_16475.
Step 10: Glyoxylate <=> L-Malyl-CoA. L-Malyl-CoA <=> Acetyl-CoA + Glyoxylate (R00473, EC 4.1.3.24). Catalysed by malyl-CoA/(S)-citramalyl-CoA lyase: KG111_16475.
Step 11: L-Malyl-CoA => (S)-Malate. Reaction R10612. No gene is listed for this step.
Step 12: From the product of step 9: Propanoyl-CoA => (S)-Methylmalonyl-CoA. Reaction R01859 (KG111_03925, KG111_17380, KG111_06170, KG111_03975, KG111_03970), as in step 1 of module M00741.
Step 13: (S)-Methylmalonyl-CoA => (R)-Methylmalonyl-CoA. Reaction R02765 (mce), as in step 2 of module M00741.
Step 14: (R)-Methylmalonyl-CoA => Succinyl-CoA. Reaction R00833 (scpA, KG111_14350), as in step 3 of module M00741.

[Glyoxylate cycle (module M00012, partly present)]
Step 1: Acetyl-CoA + Oxaloacetate <=> Citrate. Citrate + CoA <=> Acetyl-CoA + H2O + Oxaloacetate (R00351, EC 2.3.3.1). Catalysed by citrate synthase: KG111_02480, KG111_14850.
Step 2: Citrate <=> cis-Aconitate. Citrate <=> cis-Aconitate + H2O (R01325, EC 4.2.1.3). Catalysed by aconitate hydratase A / 2-methylisocitrate dehydratase: acnA (KG111_10305).
Step 3: cis-Aconitate <=> Isocitrate. Isocitrate <=> cis-Aconitate + H2O (R01900, EC 4.2.1.3). Catalysed by aconitate hydratase A / 2-methylisocitrate dehydratase: acnA.
Step 4: Isocitrate => Glyoxylate. Reaction R00479. No gene is listed for this step.
Step 5: Acetyl-CoA + Glyoxylate => (S)-Malate. Reaction R00473 (KG111_16475), as in step 10 of module M00373. Then: L-Malyl-CoA + H2O <=> (S)-Malate + CoA (R10612). No gene is listed for this reaction.
Step 6: (S)-Malate <=> Oxaloacetate. (S)-Malate + NAD+ <=> Oxaloacetate + NADH + H+ (R00342, EC 1.1.1.37). Catalysed by malate dehydrogenase: KG111_14465.

[Further reactions]
2-Phosphoglycolate => Glycolate. 2-Phosphoglycolate + H2O <=> Glycolate + Orthophosphate (R01334, EC 3.1.3.18). Catalysed by phosphoglycolate phosphatase: KG111_18020.
Hydrogen peroxide => Oxygen. 2 Hydrogen peroxide <=> Oxygen + 2 H2O (R00009, EC 1.11.1.6). Catalysed by catalase: KG111_05975.
Glycine => L-Serine. 5,10-Methylenetetrahydrofolate + Glycine + H2O <=> Tetrahydrofolate + L-Serine (R00945, EC 2.1.2.1). Catalysed by glycine hydroxymethyltransferase: KG111_07545.
Glycine => Ammonia. Glycine + Tetrahydrofolate + NAD+ <=> 5,10-Methylenetetrahydrofolate + Ammonia + CO2 + NADH + H+ (R01221, EC 1.4.1.27). Catalysed by glycine cleavage system P protein (glycine dehydrogenase): gcvP (KG111_09565); dihydrolipoyl dehydrogenase: lpdA (KG111_03830); glycine cleavage system T protein (aminomethyltransferase): KG111_07325; glycine cleavage system H protein: gcvH (KG111_09590).
2-Oxoglutarate + Glyoxylate => 2-Hydroxy-3-oxoadipate. 2-Hydroxy-3-oxoadipate + CO2 <=> 2-Oxoglutarate + Glyoxylate (R00474, EC 2.2.1.5). Catalysed by multifunctional 2-oxoglutarate metabolism enzyme: KG111_11645.
L-Glutamate => L-Glutamine. ATP + L-Glutamate + Ammonia <=> ADP + Orthophosphate + L-Glutamine (R00253, EC 6.3.1.2). Catalysed by glutamine synthetase: KG111_06660, glnA (KG111_07255), KG111_07260.
D-Glycerate => 2-Phospho-D-glycerate. D-Glycerate + ATP <=> 2-Phospho-D-glycerate + ADP (R08572, EC 2.7.1.165). Catalysed by glycerate 2-kinase: KG111_11230.
Acetate => Acetyl-CoA. ATP + Acetate + CoA <=> AMP + Diphosphate + Acetyl-CoA (R00235, EC 6.2.1.1). Catalysed by acetyl-CoA synthetase: acs (KG111_00625).

[Compounds on the reference map, across all species]
Oxygen; CO2; Ammonia; Pyruvate; Acetyl-CoA; L-Glutamate; 2-Oxoglutarate; Hydrogen peroxide; Acetate; Oxaloacetate; Glycine; Succinate; Glyoxylate; Formate; L-Glutamine; L-Serine; Succinyl-CoA; Propanoyl-CoA; Glycerone phosphate; Butanoyl-CoA; (S)-Malate; Citrate; Glycolate; Hydroxypyruvate; 3-Phospho-D-glycerate; Oxalate; D-Glycerate; Glycolaldehyde; Isocitrate; Oxalyl-CoA; Acetoacetyl-CoA; cis-Aconitate; meso-Tartaric acid; 2-Phospho-D-glycerate; (S)-Methylmalonyl-CoA; Formyl-CoA; Crotonoyl-CoA; Pentanoyl-CoA; (R,R)-Tartaric acid; Dihydroxyfumarate; 2-Phosphoglycolate; 4-Hydroxy-2-oxoglutarate; 2-Hydroxy-3-oxopropanoate; D-Ribulose 1,5-bisphosphate; (R)-Methylmalonyl-CoA; Ethylene glycol; Mesaconate; 3-Ethylmalate; 3-Oxalomalate; 3-Propylmalate; Formyl phosphate; 2-Hydroxy-3-oxoadipate; 2-Hydroxy-3-oxosuccinate; trans-2,3-Epoxysuccinate; (R)-3-Hydroxybutanoyl-CoA; L-threo-3-Methylaspartate; L-Malyl-CoA; L-erythro-3-Methylmalyl-CoA; 2-Methylfumaryl-CoA; N-Formylderivatives; (2S)-Ethylmalonyl-CoA; (2S)-Methylsuccinyl-CoA; (2R)-Ethylmalonyl-CoA; D-Ribulose 1-phosphate

[Modules complete in this genome]
Propanoyl-CoA metabolism, propanoyl-CoA => succinyl-CoA (M00741)
Glycine cleavage system (M00621)

[Related pathways]
Glycolysis / Gluconeogenesis; Citrate cycle (TCA cycle); Pentose phosphate pathway; Ascorbate and aldarate metabolism; Fatty acid degradation; Purine metabolism; Alanine, aspartate and glutamate metabolism; Glycine, serine and threonine metabolism; Pyruvate metabolism; Carbon fixation by Calvin cycle; Vitamin B6 metabolism; Nitrogen metabolism
